Biotin metabolism - Anaerobacillus isosaccharinicus
KEGG pathway aia00780
Organism: Anaerobacillus isosaccharinicus (Prokaryotes > Bacteria > Bacilli > Anaerobacillus)
The steps and any description are KEGG's general ones. This genome's genes are matched to them by orthology.
Class: Metabolism > Metabolism of cofactors and vitamins

[Pimeloyl-ACP biosynthesis, BioC-BioH pathway, malonyl-ACP => pimeloyl-ACP (module M00572, partly present)]
Step 1: Malonyl-[acyl-carrier protein] => Malonyl-[acp] methyl ester. Reaction R09543. No gene is listed for this step.
Step 2: Malonyl-[acp] methyl ester => 3-Ketoglutaryl-[acp] methyl ester. Malonyl-[acp] methyl ester + Malonyl-[acyl-carrier protein] <=> 3-Ketoglutaryl-[acp] methyl ester + CO2 + Acyl-carrier protein (R10115, EC 2.3.1.179). Catalysed by 3-oxoacyl-[acyl-carrier-protein] synthase II: fabF (AWH56_015625), fabF (AWH56_019935).
Step 3: 3-Ketoglutaryl-[acp] methyl ester => 3-Hydroxyglutaryl-[acp] methyl ester. 3-Ketoglutaryl-[acp] methyl ester + NADPH + H+ <=> 3-Hydroxyglutaryl-[acp] methyl ester + NADP+ (R10116, EC 1.1.1.100). Catalysed by 3-oxoacyl-[acyl-carrier protein] reductase: AWH56_003395, fabG (AWH56_010240), AWH56_012350, AWH56_014180, fabG (AWH56_015235), fabG (AWH56_017125), ymfI (AWH56_017655), AWH56_018005.
Step 4: 3-Hydroxyglutaryl-[acp] methyl ester => Enoylglutaryl-[acp] methyl ester. 3-Hydroxyglutaryl-[acp] methyl ester <=> Enoylglutaryl-[acp] methyl ester + H2O (R10117, EC 4.2.1.59). Catalysed by 3-hydroxyacyl-[acyl-carrier-protein] dehydratase: fabZ (AWH56_006125).
Step 5: Enoylglutaryl-[acp] methyl ester => Glutaryl-[acp] methyl ester. Enoylglutaryl-[acp] methyl ester + NADPH + H+ <=> Glutaryl-[acp] methyl ester + NADP+ (R10118, EC 1.3.1.10). Catalysed by enoyl-[acyl-carrier protein] reductase I: fabI (AWH56_015810).
Step 6: Glutaryl-[acp] methyl ester => 3-Ketopimeloyl-[acp] methyl ester. Glutaryl-[acp] methyl ester + Malonyl-[acyl-carrier protein] <=> 3-Ketopimeloyl-[acp] methyl ester + CO2 + Acyl-carrier protein (R10119, EC 2.3.1.179). Catalysed by 3-oxoacyl-[acyl-carrier-protein] synthase II: fabF.
Step 7: 3-Ketopimeloyl-[acp] methyl ester => 3-Hydroxypimeloyl-[acp] methyl ester. 3-Ketopimeloyl-[acp] methyl ester + NADPH + H+ <=> 3-Hydroxypimeloyl-[acp] methyl ester + NADP+ (R10120, EC 1.1.1.100). Catalysed by 3-oxoacyl-[acyl-carrier protein] reductase: AWH56_003395, fabG, AWH56_012350, AWH56_014180, ymfI, AWH56_018005.
Step 8: 3-Hydroxypimeloyl-[acp] methyl ester => Enoylpimeloyl-[acp] methyl ester. 3-Hydroxypimeloyl-[acp] methyl ester <=> Enoylpimeloyl-[acp] methyl ester + H2O (R10121, EC 4.2.1.59). Catalysed by 3-hydroxyacyl-[acyl-carrier-protein] dehydratase: fabZ.
Step 9: Enoylpimeloyl-[acp] methyl ester => Pimeloyl-[acyl-carrier protein] methyl ester. Enoylpimeloyl-[acp] methyl ester + NADPH + H+ <=> Pimeloyl-[acyl-carrier protein] methyl ester + NADP+ (R10122, EC 1.3.1.10). Catalysed by enoyl-[acyl-carrier protein] reductase I: fabI.
Step 10: Pimeloyl-[acyl-carrier protein] methyl ester => Pimeloyl-[acyl-carrier protein]. Reaction R09725. No gene is listed for this step.

[Further reactions]
- Biotin => Biotinyl-5'-AMP. ATP + Biotin <=> Diphosphate + Biotinyl-5'-AMP (R01074, EC 6.3.4.15). Catalysed by BirA family transcriptional regulator, biotin operon repressor / biotin---[acetyl-CoA-carboxylase] ligase: AWH56_024730.
- Biotinyl-5'-AMP => Holo-[carboxylase]. Biotinyl-5'-AMP + Apo-[carboxylase] <=> AMP + Holo-[carboxylase] (R05145, EC 6.3.4.15). Catalysed by BirA family transcriptional regulator, biotin operon repressor / biotin---[acetyl-CoA-carboxylase] ligase: AWH56_024730.
